Ubiquinone biosynthesis in Allobosea vaviloviae

Class: Cofactor biosynthesis. Proteins placed by automatic annotation (unreviewed entries).

Member: 4-hydroxybenzoate polyprenyltransferase (EC 2.5.1.39). Genes: ubiA (AE618_01845, A0A0N0MDT7), ubiA (BHK69_10870, A0A1D7U0L3)
  all-trans-octaprenyl diphosphate + 4-hydroxybenzoate = 4-hydroxy-3-(all-trans-octaprenyl)benzoate + diphosphate [RHEA:27782]
Member: 2-methoxy-6-polyprenyl-1,4-benzoquinol methylase (EC 2.1.1.201); demethylmenaquinone methyltransferase (EC 2.1.1.163). Genes: ubiE (AE618_17650, A0A0N1N1B5), ubiE (BHK69_05135, A0A1D7TXU8)
  a 2-methoxy-6-(all-trans-polyprenyl)benzene-1,4-diol + S-adenosyl-L-methionine = a 5-methoxy-2-methyl-3-(all-trans-polyprenyl)benzene-1,4-diol + S-adenosyl-L-homocysteine + H(+) [RHEA:28286]
  a 2-demethylmenaquinol + S-adenosyl-L-methionine = a menaquinol + S-adenosyl-L-homocysteine + H(+) [RHEA:42640]
Member: 3-demethylubiquinol 3-O-methyltransferase (EC 2.1.1.64); 2-polyprenyl-6-hydroxyphenol methylase (EC 2.1.1.222). Genes: ubiG (AE618_23430, A0A0N0M8H5), ubiG (BHK69_16340, A0A1D7U367)
  a 3-demethylubiquinol + S-adenosyl-L-methionine = a ubiquinol + S-adenosyl-L-homocysteine + H(+) [RHEA:44380]
  a 3-(all-trans-polyprenyl)benzene-1,2-diol + S-adenosyl-L-methionine = a 2-methoxy-6-(all-trans-polyprenyl)phenol + S-adenosyl-L-homocysteine + H(+) [RHEA:31411]
Other members. Genes: AE618_17645 (A0A0N0MAI4), ubiV (AE618_13655, A0A0N0MBX9), AE618_22560 (A0A0N1FAV6), ubiU (AE618_13650, A0A0N1FHI8), AE618_25215 (A0A0N1MZE0), BHK69_04505 (A0A1D7TXI5), BHK69_20000 (A0A1D7U4W8), BHK69_05140 (A0A1D7U9Y8)
